Degradation of flavonoids - Halorubrum ruber
KEGG pathway hss00946
Organism: Halorubrum ruber (Prokaryotes > Archaea > Methanobacteriota > Halorubrum)
The steps and any description are KEGG's general ones. This genome's genes are matched to them by orthology.
Class: Metabolism > Biosynthesis of other secondary metabolites

Flavonoids are polyphenolic compounds with the C6-C3-C6 skeleton structure. Natural flavonoids, including their O-glycoside and C-glycoside forms, are synthesized as plant secondary metabolites and thus ubiquitously found in foods of plant origin. Because of the potential health benefits of dietary flavonoids, there has been much interest in characterizing the involvement of gut microbiome and identifying key metabolites and their interactions. For example, equol metabolized from soy products is known to have estrogenic activity.

Reactions
* Daidzin => Daidzein. Daidzin + H2O <=> Daidzein + beta-D-Glucose (R13051, EC 3.2.1.21). Catalysed by beta-glucosidase: J7656_10425.
* Genistin => Genistein. Genistin + H2O <=> Genistein + beta-D-Glucose (R13052, EC 3.2.1.21). Catalysed by beta-glucosidase: J7656_10425.
* Isoquercitrin => Quercetin. Isoquercitrin + H2O <=> Quercetin + beta-D-Glucose (R13065, EC 3.2.1.21). Catalysed by beta-glucosidase: J7656_10425.
* Naringenin 7-O-beta-D-glucoside => Naringenin. Naringenin 7-O-beta-D-glucoside + H2O <=> Naringenin + beta-D-Glucose (R13081, EC 3.2.1.21). Catalysed by beta-glucosidase: J7656_10425.
